Coenzyme metabolism > chlorophyll metabolism > chlorophyll catabolism > PAO-phyllobilin pathway > pheophorbide a oxygenase (PAO)
Citrus clementina, MapMan bin assignment (PLAZA 5.0)

Identifier: 7.13.2.5.3
Parent bin: Coenzyme metabolism > chlorophyll metabolism > chlorophyll catabolism > PAO-phyllobilin pathway

Genes assigned to this bin (1):
- LOC18034160 (pheophorbide a oxygenase, chloroplastic)
